Reactions with no subsystem in Anopheles gambiae str. PEST (part 7 of 8)
Subsystem of Path2Models BMID000000141627, a genome-scale metabolic model of Anopheles gambiae str. PEST. It holds 861 reactions and 1744 genes.

reaction | equation | compartment | EC | gene rule | PMID
MNXR19561_i | H(+) + ADP + a protein-L-tyrosine phosphate <=> ATP + a [protein]-L-tyrosine | intracellular | 2.7.10.1, 2.7.10.2 | MetaCyc_GDCH_20456_MONOMER or MetaCyc_GDCH_24730_MONOMER or MetaCyc_GDCH_29084_MONOMER or MetaCyc_GDCH_30309_MONOMER or MetaCyc_GDCH_21114_MONOMER or MetaCyc_GDCH_21154_MONOMER or MetaCyc_GDCH_24061_MONOMER or MetaCyc_GDCH_29083_MONOMER or MetaCyc_GDCH_30310_MONOMER or MetaCyc_GDCH_31821_MONOMER or MetaCyc_GDCH_32085_MONOMER or MetaCyc_GDCH_22087_MONOMER or MetaCyc_GDCH_27689_MONOMER or MetaCyc_GDCH_31970_MONOMER or MetaCyc_GDCH_18512_MONOMER or MetaCyc_GDCH_19053_MONOMER or MetaCyc_GDCH_20734_MONOMER or MetaCyc_GDCH_21621_MONOMER or MetaCyc_GDCH_21627_MONOMER or MetaCyc_GDCH_21711_MONOMER or MetaCyc_GDCH_24436_MONOMER or MetaCyc_GDCH_25028_MONOMER or MetaCyc_GDCH_25391_MONOMER or MetaCyc_GDCH_27960_MONOMER or MetaCyc_GDCH_31244_MONOMER or MetaCyc_GDCH_31765_MONOMER or MetaCyc_GDCH_32066_MONOMER or MetaCyc_GDCH_32623_MONOMER | -
MNXR20666_i | H2O + a protein-L-tyrosine phosphate <=> a [protein]-L-tyrosine + phosphate | intracellular | 3.1.3.48 | MetaCyc_GDCH_19538_MONOMER or MetaCyc_GDCH_19202_MONOMER or MetaCyc_GDCH_19201_MONOMER or MetaCyc_GDCH_20308_MONOMER or MetaCyc_GDCH_22769_MONOMER or MetaCyc_GDCH_22691_MONOMER or MetaCyc_GDCH_22477_MONOMER or MetaCyc_GDCH_22410_MONOMER or MetaCyc_GDCH_22091_MONOMER or MetaCyc_GDCH_21011_MONOMER or MetaCyc_GDCH_20827_MONOMER or MetaCyc_GDCH_25199_MONOMER or MetaCyc_GDCH_24416_MONOMER or MetaCyc_GDCH_24098_MONOMER or MetaCyc_GDCH_29542_MONOMER or MetaCyc_GDCH_29411_MONOMER or MetaCyc_GDCH_29410_MONOMER or MetaCyc_GDCH_29201_MONOMER or MetaCyc_GDCH_29073_MONOMER or MetaCyc_GDCH_28184_MONOMER or MetaCyc_GDCH_27560_MONOMER or MetaCyc_GDCH_27048_MONOMER or MetaCyc_GDCH_26640_MONOMER or MetaCyc_GDCH_26639_MONOMER or MetaCyc_GDCH_26248_MONOMER or MetaCyc_GDCH_32764_MONOMER or MetaCyc_GDCH_32185_MONOMER or MetaCyc_GDCH_30774_MONOMER or MetaCyc_GDCH_30762_MONOMER or MetaCyc_GDCH_30761_MONOMER or MetaCyc_GDCH_30500_MONOMER or MetaCyc_GDCH_19055_MONOMER or MetaCyc_GDCH_20888_MONOMER or MetaCyc_GDCH_21515_MONOMER or MetaCyc_GDCH_21533_MONOMER or MetaCyc_GDCH_22843_MONOMER or MetaCyc_GDCH_22961_MONOMER or MetaCyc_GDCH_24539_MONOMER or MetaCyc_GDCH_24604_MONOMER or MetaCyc_GDCH_25410_MONOMER or MetaCyc_GDCH_26014_MONOMER or MetaCyc_GDCH_27047_MONOMER or MetaCyc_GDCH_27559_MONOMER or MetaCyc_GDCH_28052_MONOMER or MetaCyc_GDCH_30773_MONOMER or MetaCyc_GDCH_32776_MONOMER | -
MNXR61793_i | H2O + bleomycin <=> a deamido-bleomycin | intracellular | 3.4.22.40 | MetaCyc_GDCH_25690_MONOMER | -
MNXR62133_i | H2O + 1-phosphatidyl-1D-myo-inositol 3,4,5-trisphosphate <=> a 1-phosphatidyl-1D-myo-inositol 3,4-bisphosphate + phosphate | intracellular | 3.1.3.86 | - | -
MNXR22144_i | H2O + 1-palmitoyl-2-linoleoyl-phosphatidylcholine <=> H(+) + palmitate + 2-18:2(9Z,12Z)-lysophosphatidylcholine | intracellular | 3.1.1.32 | MetaCyc_GDCH_26205_MONOMER | -
MNXR61644_i | H2O + a palmitoylated protein <=> palmitate + protein polypeptide chain | intracellular | 3.1.2.22 | MetaCyc_GDCH_19751_MONOMER or MetaCyc_GDCH_22545_MONOMER | -
MNXR61766_i | H2O + protein polypeptide chain <=> aspartate(1-) + protein polypeptide chain | intracellular | 3.4.19.5 | MetaCyc_GDCH_24040_MONOMER | -
MNXR61880_i | protein polypeptide chain + Arg-tRNA(Arg) <=> tRNA(Arg) + a [protein]-L-arginine | intracellular | 2.3.2.8 | MetaCyc_GDCH_23298_MONOMER | -
MNXR59120_i: Phosphoprotein phosphohydrolase | H2O + a phosphoprotein <=> protein polypeptide chain + phosphate | intracellular | 3.1.3.16 | MetaCyc_GDCH_18777_MONOMER or MetaCyc_GDCH_20308_MONOMER or MetaCyc_GDCH_23072_MONOMER or MetaCyc_GDCH_22961_MONOMER or MetaCyc_GDCH_22843_MONOMER or MetaCyc_GDCH_21339_MONOMER or MetaCyc_GDCH_21149_MONOMER or MetaCyc_GDCH_20827_MONOMER or MetaCyc_GDCH_24604_MONOMER or MetaCyc_GDCH_24539_MONOMER or MetaCyc_GDCH_29410_MONOMER or MetaCyc_GDCH_29073_MONOMER or MetaCyc_GDCH_27967_MONOMER or MetaCyc_GDCH_27560_MONOMER or MetaCyc_GDCH_27559_MONOMER or MetaCyc_GDCH_27047_MONOMER or MetaCyc_GDCH_26832_MONOMER or MetaCyc_GDCH_26680_MONOMER or MetaCyc_GDCH_25410_MONOMER or MetaCyc_GDCH_32776_MONOMER or MetaCyc_GDCH_32764_MONOMER or MetaCyc_GDCH_30774_MONOMER or MetaCyc_GDCH_30773_MONOMER or MetaCyc_GDCH_19201_MONOMER or MetaCyc_GDCH_20916_MONOMER or MetaCyc_GDCH_21011_MONOMER or MetaCyc_GDCH_23073_MONOMER or MetaCyc_GDCH_24098_MONOMER or MetaCyc_GDCH_24109_MONOMER or MetaCyc_GDCH_24360_MONOMER or MetaCyc_GDCH_24368_MONOMER or MetaCyc_GDCH_24416_MONOMER or MetaCyc_GDCH_25199_MONOMER or MetaCyc_GDCH_25205_MONOMER or MetaCyc_GDCH_25618_MONOMER or MetaCyc_GDCH_26640_MONOMER or MetaCyc_GDCH_26686_MONOMER or MetaCyc_GDCH_26831_MONOMER or MetaCyc_GDCH_27165_MONOMER or MetaCyc_GDCH_27831_MONOMER or MetaCyc_GDCH_27966_MONOMER or MetaCyc_GDCH_28820_MONOMER or MetaCyc_GDCH_29293_MONOMER or MetaCyc_GDCH_29472_MONOMER or MetaCyc_GDCH_29542_MONOMER or MetaCyc_GDCH_30474_MONOMER or MetaCyc_GDCH_30662_MONOMER or MetaCyc_GDCH_31705_MONOMER or MetaCyc_GDCH_32185_MONOMER | -
MNXR59119_i: ATP:protein phosphotransferase | ATP + protein polypeptide chain <=> a phosphoprotein + ADP | intracellular | 2.7.1.13, 2.7.11.1, 2.7.11.10, 2.7.11.11, 2.7.11.12, 2.7.11.13, 2.7.11.17, 2.7.11.21, 2.7.11.22, 2.7.11.24, 2.7.11.25, 2.7.11.30, 2.7.11.8, 2.7.11.9, 2.7.12.1, 2.7.12.2 | MetaCyc_GDCH_20775_MONOMER or MetaCyc_GDCH_24796_MONOMER or MetaCyc_GDCH_25737_MONOMER or MetaCyc_GDCH_27374_MONOMER or MetaCyc_GDCH_19799_MONOMER or MetaCyc_GDCH_19798_MONOMER or MetaCyc_GDCH_19482_MONOMER or MetaCyc_GDCH_19481_MONOMER or MetaCyc_GDCH_19480_MONOMER or MetaCyc_GDCH_19454_MONOMER or MetaCyc_GDCH_19439_MONOMER or MetaCyc_GDCH_19386_MONOMER or MetaCyc_GDCH_19365_MONOMER or MetaCyc_GDCH_19364_MONOMER or MetaCyc_GDCH_19318_MONOMER or MetaCyc_GDCH_19215_MONOMER or MetaCyc_GDCH_19214_MONOMER or MetaCyc_GDCH_19127_MONOMER or MetaCyc_GDCH_19053_MONOMER or MetaCyc_GDCH_18968_MONOMER or MetaCyc_GDCH_18967_MONOMER or MetaCyc_GDCH_18848_MONOMER or MetaCyc_GDCH_18756_MONOMER or MetaCyc_GDCH_18660_MONOMER or MetaCyc_GDCH_18565_MONOMER or MetaCyc_GDCH_18550_MONOMER or MetaCyc_GDCH_18524_MONOMER or MetaCyc_GDCH_18512_MONOMER or MetaCyc_GDCH_20276_MONOMER or MetaCyc_GDCH_20217_MONOMER or MetaCyc_GDCH_19880_MONOMER or MetaCyc_GDCH_19854_MONOMER or MetaCyc_GDCH_19833_MONOMER or MetaCyc_GDCH_23057_MONOMER or MetaCyc_GDCH_22989_MONOMER or MetaCyc_GDCH_22906_MONOMER or MetaCyc_GDCH_22905_MONOMER or MetaCyc_GDCH_22829_MONOMER or MetaCyc_GDCH_22804_MONOMER or MetaCyc_GDCH_22802_MONOMER or MetaCyc_GDCH_22649_MONOMER or MetaCyc_GDCH_22412_MONOMER or MetaCyc_GDCH_22307_MONOMER or MetaCyc_GDCH_22306_MONOMER or MetaCyc_GDCH_22305_MONOMER or MetaCyc_GDCH_22160_MONOMER or MetaCyc_GDCH_22028_MONOMER or MetaCyc_GDCH_21986_MONOMER or MetaCyc_GDCH_21977_MONOMER or MetaCyc_GDCH_21976_MONOMER or MetaCyc_GDCH_21763_MONOMER or MetaCyc_GDCH_21762_MONOMER or MetaCyc_GDCH_21711_MONOMER or MetaCyc_GDCH_21673_MONOMER or MetaCyc_GDCH_21657_MONOMER or MetaCyc_GDCH_21627_MONOMER or MetaCyc_GDCH_21621_MONOMER or MetaCyc_GDCH_21552_MONOMER or MetaCyc_GDCH_21551_MONOMER or MetaCyc_GDCH_21496_MONOMER or MetaCyc_GDCH_21388_MONOMER or MetaCyc_GDCH_21344_MONOMER or MetaCyc_GDCH_21275_MONOMER or MetaCyc_GDCH_21154_MONOMER or MetaCyc_GDCH_21116_MONOMER or MetaCyc_GDCH_21114_MONOMER or MetaCyc_GDCH_21031_MONOMER or MetaCyc_GDCH_21024_MONOMER or MetaCyc_GDCH_21023_MONOMER or MetaCyc_GDCH_20774_MONOMER or MetaCyc_GDCH_20734_MONOMER or MetaCyc_GDCH_20715_MONOMER or MetaCyc_GDCH_20542_MONOMER or MetaCyc_GDCH_20516_MONOMER or MetaCyc_GDCH_20515_MONOMER or MetaCyc_GDCH_20463_MONOMER or MetaCyc_GDCH_25391_MONOMER or MetaCyc_GDCH_25249_MONOMER or MetaCyc_GDCH_25214_MONOMER or MetaCyc_GDCH_25125_MONOMER or MetaCyc_GDCH_25123_MONOMER or MetaCyc_GDCH_25110_MONOMER or MetaCyc_GDCH_25109_MONOMER or MetaCyc_GDCH_25108_MONOMER or MetaCyc_GDCH_25048_MONOMER or MetaCyc_GDCH_25028_MONOMER or MetaCyc_GDCH_24982_MONOMER or MetaCyc_GDCH_24730_MONOMER or MetaCyc_GDCH_24602_MONOMER or MetaCyc_GDCH_24537_MONOMER or MetaCyc_GDCH_24436_MONOMER or MetaCyc_GDCH_24242_MONOMER or MetaCyc_GDCH_24061_MONOMER or MetaCyc_GDCH_24027_MONOMER or MetaCyc_GDCH_23997_MONOMER or MetaCyc_GDCH_23823_MONOMER or MetaCyc_GDCH_23812_MONOMER or MetaCyc_GDCH_23775_MONOMER or MetaCyc_GDCH_23645_MONOMER or MetaCyc_GDCH_23567_MONOMER or MetaCyc_GDCH_29848_MONOMER or MetaCyc_GDCH_29847_MONOMER or MetaCyc_GDCH_29820_MONOMER or MetaCyc_GDCH_29653_MONOMER or MetaCyc_GDCH_29652_MONOMER or MetaCyc_GDCH_29503_MONOMER or MetaCyc_GDCH_29401_MONOMER or MetaCyc_GDCH_29252_MONOMER or MetaCyc_GDCH_29247_MONOMER or MetaCyc_GDCH_29115_MONOMER or MetaCyc_GDCH_29102_MONOMER or MetaCyc_GDCH_29101_MONOMER or MetaCyc_GDCH_29100_MONOMER or MetaCyc_GDCH_29084_MONOMER or MetaCyc_GDCH_29083_MONOMER or MetaCyc_GDCH_28670_MONOMER or MetaCyc_GDCH_28647_MONOMER or MetaCyc_GDCH_28646_MONOMER or MetaCyc_GDCH_28608_MONOMER or MetaCyc_GDCH_28268_MONOMER or MetaCyc_GDCH_28165_MONOMER or MetaCyc_GDCH_28068_MONOMER or MetaCyc_GDCH_28045_MONOMER or MetaCyc_GDCH_28038_MONOMER or MetaCyc_GDCH_28023_MONOMER or MetaCyc_GDCH_27960_MONOMER or MetaCyc_GDCH_27959_MONOMER or MetaCyc_GDCH_27820_MONOMER or MetaCyc_GDCH_27816_MONOMER or MetaCyc_GDCH_27815_MONOMER or MetaCyc_GDCH_27814_MONOMER or MetaCyc_GDCH_27784_MONOMER or MetaCyc_GDCH_27753_MONOMER or MetaCyc_GDCH_27730_MONOMER or MetaCyc_GDCH_27472_MONOMER or MetaCyc_GDCH_27458_MONOMER or MetaCyc_GDCH_27404_MONOMER or MetaCyc_GDCH_27326_MONOMER or MetaCyc_GDCH_27325_MONOMER or MetaCyc_GDCH_27160_MONOMER or MetaCyc_GDCH_27141_MONOMER or MetaCyc_GDCH_26962_MONOMER or MetaCyc_GDCH_26808_MONOMER or MetaCyc_GDCH_26807_MONOMER or MetaCyc_GDCH_26791_MONOMER or MetaCyc_GDCH_26704_MONOMER or MetaCyc_GDCH_26696_MONOMER or MetaCyc_GDCH_26695_MONOMER or MetaCyc_GDCH_26681_MONOMER or MetaCyc_GDCH_26656_MONOMER or MetaCyc_GDCH_26655_MONOMER or MetaCyc_GDCH_26654_MONOMER or MetaCyc_GDCH_26653_MONOMER or MetaCyc_GDCH_26595_MONOMER or MetaCyc_GDCH_26584_MONOMER or MetaCyc_GDCH_26382_MONOMER or MetaCyc_GDCH_26338_MONOMER or MetaCyc_GDCH_26195_MONOMER or MetaCyc_GDCH_26108_MONOMER or MetaCyc_GDCH_26046_MONOMER or MetaCyc_GDCH_26011_MONOMER or MetaCyc_GDCH_25925_MONOMER or MetaCyc_GDCH_25861_MONOMER or MetaCyc_GDCH_25403_MONOMER or MetaCyc_GDCH_33471_MONOMER or MetaCyc_GDCH_33450_MONOMER or MetaCyc_GDCH_33415_MONOMER or MetaCyc_GDCH_33392_MONOMER or MetaCyc_GDCH_33376_MONOMER or MetaCyc_GDCH_33310_MONOMER or MetaCyc_GDCH_33298_MONOMER or MetaCyc_GDCH_33297_MONOMER or MetaCyc_GDCH_32738_MONOMER or MetaCyc_GDCH_32623_MONOMER or MetaCyc_GDCH_32594_MONOMER or MetaCyc_GDCH_32361_MONOMER or MetaCyc_GDCH_32085_MONOMER or MetaCyc_GDCH_32066_MONOMER or MetaCyc_GDCH_32034_MONOMER or MetaCyc_GDCH_31978_MONOMER or MetaCyc_GDCH_31977_MONOMER or MetaCyc_GDCH_31970_MONOMER or MetaCyc_GDCH_31894_MONOMER or MetaCyc_GDCH_31893_MONOMER or MetaCyc_GDCH_31892_MONOMER or MetaCyc_GDCH_31821_MONOMER or MetaCyc_GDCH_31765_MONOMER or MetaCyc_GDCH_31558_MONOMER or MetaCyc_GDCH_31391_MONOMER or MetaCyc_GDCH_31340_MONOMER or MetaCyc_GDCH_31303_MONOMER or MetaCyc_GDCH_31253_MONOMER or MetaCyc_GDCH_31244_MONOMER or MetaCyc_GDCH_31205_MONOMER or MetaCyc_GDCH_31151_MONOMER or MetaCyc_GDCH_31024_MONOMER or MetaCyc_GDCH_31023_MONOMER or MetaCyc_GDCH_30906_MONOMER or MetaCyc_GDCH_30738_MONOMER or MetaCyc_GDCH_30702_MONOMER or MetaCyc_GDCH_30581_MONOMER or MetaCyc_GDCH_30554_MONOMER or MetaCyc_GDCH_30540_MONOMER or MetaCyc_GDCH_30310_MONOMER or MetaCyc_GDCH_30309_MONOMER or MetaCyc_GDCH_30231_MONOMER or MetaCyc_GDCH_30215_MONOMER or MetaCyc_GDCH_30075_MONOMER or MetaCyc_GDCH_30072_MONOMER or MetaCyc_GDCH_29980_MONOMER or MetaCyc_GDCH_18535_MONOMER or MetaCyc_GDCH_18605_MONOMER or MetaCyc_GDCH_18955_MONOMER or MetaCyc_GDCH_19040_MONOMER or MetaCyc_GDCH_19188_MONOMER or MetaCyc_GDCH_19213_MONOMER or MetaCyc_GDCH_19900_MONOMER or MetaCyc_GDCH_20456_MONOMER or MetaCyc_GDCH_20529_MONOMER or MetaCyc_GDCH_20878_MONOMER or MetaCyc_GDCH_21141_MONOMER or MetaCyc_GDCH_21542_MONOMER or MetaCyc_GDCH_21573_MONOMER or MetaCyc_GDCH_21852_MONOMER or MetaCyc_GDCH_22481_MONOMER or MetaCyc_GDCH_22580_MONOMER or MetaCyc_GDCH_22635_MONOMER or MetaCyc_GDCH_22862_MONOMER or MetaCyc_GDCH_23236_MONOMER or MetaCyc_GDCH_23250_MONOMER or MetaCyc_GDCH_23264_MONOMER or MetaCyc_GDCH_23482_MONOMER or MetaCyc_GDCH_23865_MONOMER or MetaCyc_GDCH_23971_MONOMER or MetaCyc_GDCH_24041_MONOMER or MetaCyc_GDCH_24067_MONOMER or MetaCyc_GDCH_24240_MONOMER or MetaCyc_GDCH_24664_MONOMER or MetaCyc_GDCH_24846_MONOMER or MetaCyc_GDCH_25022_MONOMER or MetaCyc_GDCH_25080_MONOMER or MetaCyc_GDCH_25206_MONOMER or MetaCyc_GDCH_25333_MONOMER or MetaCyc_GDCH_25388_MONOMER or MetaCyc_GDCH_25848_MONOMER or MetaCyc_GDCH_25912_MONOMER or MetaCyc_GDCH_26049_MONOMER or MetaCyc_GDCH_26107_MONOMER or MetaCyc_GDCH_26194_MONOMER or MetaCyc_GDCH_26241_MONOMER or MetaCyc_GDCH_26245_MONOMER or MetaCyc_GDCH_26408_MONOMER or MetaCyc_GDCH_26429_MONOMER or MetaCyc_GDCH_26642_MONOMER or MetaCyc_GDCH_26703_MONOMER or MetaCyc_GDCH_27092_MONOMER or MetaCyc_GDCH_27494_MONOMER or MetaCyc_GDCH_27783_MONOMER or MetaCyc_GDCH_27863_MONOMER or MetaCyc_GDCH_27900_MONOMER or MetaCyc_GDCH_28025_MONOMER or MetaCyc_GDCH_28071_MONOMER or MetaCyc_GDCH_28607_MONOMER or MetaCyc_GDCH_28737_MONOMER or MetaCyc_GDCH_29064_MONOMER or MetaCyc_GDCH_29099_MONOMER or MetaCyc_GDCH_29323_MONOMER or MetaCyc_GDCH_30134_MONOMER or MetaCyc_GDCH_30737_MONOMER or MetaCyc_GDCH_30965_MONOMER or MetaCyc_GDCH_31026_MONOMER or MetaCyc_GDCH_31614_MONOMER or MetaCyc_GDCH_32152_MONOMER or MetaCyc_GDCH_32328_MONOMER or MetaCyc_GDCH_32492_MONOMER or MetaCyc_GDCH_32560_MONOMER or MetaCyc_GDCH_33006_MONOMER or MetaCyc_GDCH_33016_MONOMER or MetaCyc_GDCH_33167_MONOMER | -
MNXR62102_i | ATP + cob(I)yrinate a,c-diamide <=> adenosylcob(III)yrinate a,c-diamide + triphosphate(4-) | intracellular | 2.5.1.17 | MetaCyc_GDCH_20259_MONOMER | -
MNXR37433_i | H2O + dermatan sulfate <=> dermatan sulfate disaccharide | intracellular | 3.2.1.35 | MetaCyc_GDCH_24425_MONOMER | -
MNXR21777_i | N-acetyl-α-D-glucosamine + a [protein]-L-serine <=> [protein]-3-O-(N-acetyl-D-glucosaminyl)-L-serine + H2O | intracellular | 3.2.1.169 | MetaCyc_GDCH_26857_MONOMER | -
MNXR24435_i | trehalose-cis-keto-mono-mycolate + phosphate <=> 6-O-cis-keto-mycolyl-trehalose-6-phosphate + H2O | intracellular | 3.1.3.12 | MetaCyc_GDCH_21007_MONOMER | -
MNXR11794_i: ATP:D-hexose 6-phosphotransferase | H(+) + D-hexose 6-phosphate + ADP <=> D-hexose + ATP | intracellular | 2.7.1.1 | MetaCyc_GDCH_24152_MONOMER | -
MNXR8726_i: cis-stilbene-oxide hydrolase | H2O + cis-stilbene oxide <=> (R,R)-hydrobenzoin | intracellular | 3.3.2.9 | MetaCyc_GDCH_21490_MONOMER or MetaCyc_GDCH_21488_MONOMER | -
MNXR10991_i | H(+) + N-carbamoylglycine <=> hydantoin + H2O | intracellular | 3.5.2.2 | MetaCyc_GDCH_27978_MONOMER | -
MNXR36219_i | 2'-deoxynucleoside 5'-phosphate (0) + ADP <=> ATP + deoxyribonucleoside | intracellular | 2.7.1.145 | MetaCyc_GDCH_25992_MONOMER or MetaCyc_GDCH_25991_MONOMER or MetaCyc_GDCH_25990_MONOMER or MetaCyc_GDCH_25989_MONOMER | -
MNXR49336_i | peptidylproline (ω = 180) <=> peptidylproline (ω = 0) | intracellular | 5.2.1.8 | MetaCyc_GDCH_19023_MONOMER or MetaCyc_GDCH_22860_MONOMER or MetaCyc_GDCH_27737_MONOMER or MetaCyc_GDCH_27736_MONOMER or MetaCyc_GDCH_26481_MONOMER or MetaCyc_GDCH_19022_MONOMER or MetaCyc_GDCH_20898_MONOMER or MetaCyc_GDCH_21464_MONOMER or MetaCyc_GDCH_21630_MONOMER or MetaCyc_GDCH_22180_MONOMER or MetaCyc_GDCH_22673_MONOMER or MetaCyc_GDCH_22865_MONOMER or MetaCyc_GDCH_24404_MONOMER or MetaCyc_GDCH_25146_MONOMER or MetaCyc_GDCH_25341_MONOMER or MetaCyc_GDCH_27735_MONOMER or MetaCyc_GDCH_27989_MONOMER or MetaCyc_GDCH_28142_MONOMER or MetaCyc_GDCH_29511_MONOMER or MetaCyc_GDCH_32212_MONOMER or MetaCyc_GDCH_32731_MONOMER or MetaCyc_GDCH_33073_MONOMER or MetaCyc_GDCH_33163_MONOMER or MetaCyc_GDCH_33436_MONOMER | -
MNXR36949_i | H2O + a pyrophosphate-containing inositol phosphate <=> myo-inositol polyphosphate + phosphate | intracellular | 3.6.1.52 | MetaCyc_GDCH_22767_MONOMER | -
MNXR22956_i | a cis-2-enoyl-CoA + H2O <=> a (3R)-3-hydroxyacyl-CoA | intracellular | 4.2.1.17 | MetaCyc_GDCH_20432_MONOMER or MetaCyc_GDCH_20431_MONOMER or MetaCyc_GDCH_24789_MONOMER | -
MNXR49631_i | a tRNA pseudouridine38/39 <=> a tRNA uridine38/39 | intracellular | 5.4.99.45 | MetaCyc_GDCH_23743_MONOMER | -
MNXR62353_i | 2 H(+) + D-glucosyl-N-acylsphingosine <=> 2 H(+) + beta-D-glucosyl-(1<->1)-ceramide | intracellular | - | MetaCyc_GDCH_24348_MONOMER or MetaCyc_GDCH_25070_MONOMER | -
MNXR62606_i | H2O + Asn-tRNA(Asn) <=> 2 H(+) + L-asparagine zwitterion + tRNA(Asn) | intracellular | 3.1.1.29 | MetaCyc_GDCH_26248_MONOMER or MetaCyc_GDCH_21224_MONOMER or MetaCyc_GDCH_23809_MONOMER or MetaCyc_GDCH_28959_MONOMER | -
MNXR20648_i | a 5'-dephospho-DNA + ATP <=> a 5'-phospho-DNA + ADP | intracellular | 2.7.1.78 | MetaCyc_GDCH_33433_MONOMER | -
MNXR9719_i: 3-cis-Dodecenoyl-CoA delta3-cis-delta2-trans-isomerase | trans-dodec-2-enoyl-CoA(4-) <=> cis-dodec-3-enoyl-CoA(4-) | intracellular | 5.3.3.8 | - | -
MNXR19638_i | AMP <=> a mRNA with poly(A) tail | intracellular | 3.1.13.4 | MetaCyc_GDCH_23560_MONOMER or MetaCyc_GDCH_33085_MONOMER | -
MNXR9192_i | a tRNA pseudouridine13 <=> a tRNA uridine13 | intracellular | 5.4.99.27 | MetaCyc_GDCH_31220_MONOMER | -
MNXR24139_i | an AP(apurinic or apyrimidinic) site created by glycosylic bond cleavage <=> a damaged DNA (purine or pyrimidine) | intracellular | 3.2.2.23 | MetaCyc_GDCH_20305_MONOMER or MetaCyc_GDCH_26321_MONOMER | -
MNXR24432_i | alpha,alpha'-trehalose 6-mycolate + phosphate <=> 6-O-mycolyl-trehalose-6-phosphate + H2O | intracellular | 3.1.3.12 | MetaCyc_GDCH_21007_MONOMER | -
MNXR2316_i | (6R)-5,10-methenyltetrahydrofolate + ADP + phosphate <=> (6S)-5-formyltetrahydrofolate(2-) + ATP | intracellular | 6.3.3.2 | MetaCyc_GDCH_19208_MONOMER or MetaCyc_GDCH_19207_MONOMER or MetaCyc_GDCH_32442_MONOMER | -
MNXR61974_i | H(+) + 2,4-dinitrophenyl-S-glutathione + Cl(-) <=> 1-chloro-2,4-dinitrobenzene + glutathione | intracellular | 2.5.1.18 | MetaCyc_GDCH_23329_MONOMER or MetaCyc_GDCH_29312_MONOMER or MetaCyc_GDCH_29310_MONOMER or MetaCyc_GDCH_29309_MONOMER or MetaCyc_GDCH_29308_MONOMER or MetaCyc_GDCH_18676_MONOMER or MetaCyc_GDCH_18678_MONOMER or MetaCyc_GDCH_19384_MONOMER or MetaCyc_GDCH_19528_MONOMER or MetaCyc_GDCH_19605_MONOMER or MetaCyc_GDCH_22010_MONOMER or MetaCyc_GDCH_22012_MONOMER or MetaCyc_GDCH_22015_MONOMER or MetaCyc_GDCH_28133_MONOMER or MetaCyc_GDCH_29307_MONOMER or MetaCyc_GDCH_29311_MONOMER or MetaCyc_GDCH_31227_MONOMER | -
MNXR23659_i | hypoglycin A + glutathione <=> hypoglycin B + L-cysteinylglycine | intracellular | 2.3.2.2 | MetaCyc_GDCH_19488_MONOMER or MetaCyc_GDCH_21727_MONOMER or MetaCyc_GDCH_23161_MONOMER | -
MNXR20437_i | glutathione + RX <=> HX + a glutathione-toxin conjugate | intracellular | 2.5.1.18 | MetaCyc_GDCH_23329_MONOMER or MetaCyc_GDCH_29312_MONOMER or MetaCyc_GDCH_29310_MONOMER or MetaCyc_GDCH_29309_MONOMER or MetaCyc_GDCH_29308_MONOMER or MetaCyc_GDCH_18676_MONOMER or MetaCyc_GDCH_18678_MONOMER or MetaCyc_GDCH_19384_MONOMER or MetaCyc_GDCH_19528_MONOMER or MetaCyc_GDCH_19605_MONOMER or MetaCyc_GDCH_22010_MONOMER or MetaCyc_GDCH_22012_MONOMER or MetaCyc_GDCH_22015_MONOMER or MetaCyc_GDCH_28133_MONOMER or MetaCyc_GDCH_29307_MONOMER or MetaCyc_GDCH_29311_MONOMER or MetaCyc_GDCH_31227_MONOMER | -
MNXR59599_i: S-(2-Hydroxyacyl)glutathione hydrolase | H2O + S-(2-hydroxyacyl)glutathione <=> glutathione + 2-hydroxy carboxylate | intracellular | 3.1.2.6 | MetaCyc_GDCH_18966_MONOMER or MetaCyc_GDCH_18964_MONOMER or MetaCyc_GDCH_18965_MONOMER | -
MNXR55710_i | H2O + 1D-myo-inositol 1,3,4-trisphosphate(6-) <=> D-myo-inositol (2,4) bisphosphate + phosphate | intracellular | 3.1.3.66 | MetaCyc_GDCH_18634_MONOMER | -
MNXR20621_i | 2 H2O + 2 a phenoxyl radical of a phenolic donor <=> a phenolic donor + hydrogen peroxide | intracellular | 1.11.1.7 | MetaCyc_GDCH_19432_MONOMER or MetaCyc_GDCH_18944_MONOMER or MetaCyc_GDCH_18544_MONOMER or MetaCyc_GDCH_19943_MONOMER or MetaCyc_GDCH_22846_MONOMER or MetaCyc_GDCH_21851_MONOMER or MetaCyc_GDCH_21150_MONOMER or MetaCyc_GDCH_24160_MONOMER or MetaCyc_GDCH_23996_MONOMER or MetaCyc_GDCH_23839_MONOMER or MetaCyc_GDCH_23838_MONOMER or MetaCyc_GDCH_23747_MONOMER or MetaCyc_GDCH_23746_MONOMER or MetaCyc_GDCH_23671_MONOMER or MetaCyc_GDCH_23670_MONOMER or MetaCyc_GDCH_29416_MONOMER or MetaCyc_GDCH_29415_MONOMER or MetaCyc_GDCH_29414_MONOMER or MetaCyc_GDCH_29413_MONOMER or MetaCyc_GDCH_29145_MONOMER or MetaCyc_GDCH_29144_MONOMER or MetaCyc_GDCH_28736_MONOMER or MetaCyc_GDCH_28457_MONOMER or MetaCyc_GDCH_28104_MONOMER or MetaCyc_GDCH_28103_MONOMER or MetaCyc_GDCH_28043_MONOMER or MetaCyc_GDCH_33243_MONOMER or MetaCyc_GDCH_32899_MONOMER or MetaCyc_GDCH_32898_MONOMER or MetaCyc_GDCH_30220_MONOMER or MetaCyc_GDCH_24780_MONOMER or MetaCyc_GDCH_32658_MONOMER | -
MNXR10776_i | H(+) + butyrate + 1,2-dibutyrin <=> tributyrin + H2O | intracellular | 3.1.1.13, 3.1.1.2, 3.1.1.3 | MetaCyc_GDCH_19602_MONOMER or MetaCyc_GDCH_18734_MONOMER or MetaCyc_GDCH_18733_MONOMER or MetaCyc_GDCH_25133_MONOMER | -
MNXR61929_i | cyclobutadipyrimidine <=> DNA-Adjacent-Pyrimidines | intracellular | 4.1.99.3 | MetaCyc_GDCH_21455_MONOMER or MetaCyc_GDCH_29433_MONOMER or MetaCyc_GDCH_29432_MONOMER or MetaCyc_GDCH_29431_MONOMER or MetaCyc_GDCH_26440_MONOMER or MetaCyc_GDCH_30383_MONOMER | -
MNXR61838_i | ATP + double-stranded DNA <=> a negatively supercoiled DNA + ADP + phosphate | intracellular | 5.99.1.3 | MetaCyc_GDCH_25048_MONOMER or MetaCyc_GDCH_29200_MONOMER or MetaCyc_GDCH_29199_MONOMER or MetaCyc_GDCH_21729_MONOMER | -
MNXR20040_i | a negatively supercoiled DNA <=> a relaxed DNA | intracellular | 5.99.1.2 | MetaCyc_GDCH_21729_MONOMER or MetaCyc_GDCH_29200_MONOMER or MetaCyc_GDCH_22897_MONOMER or MetaCyc_GDCH_29199_MONOMER | -
MNXR37040_i: beta-Lactamhydrolase | beta-lactam + H2O <=> a substituted β-amino acid | intracellular | 3.5.2.6 | MetaCyc_GDCH_23699_MONOMER or MetaCyc_GDCH_26424_MONOMER | -
MNXR61710_i | H2O + N-acetyl-α-D-glucosaminyl-[glycoprotein] <=> N-acetyl-alpha-D-galactosamine + MNXM39799_i | intracellular | 3.2.1.49 | MetaCyc_GDCH_22470_MONOMER | -
MNXR19569_i | phosphorylated mitogen-activated protein kinase kinase + ADP <=> mitogen-activated protein kinase kinase + ATP | intracellular | 2.7.11.25 | MetaCyc_GDCH_19364_MONOMER or MetaCyc_GDCH_32034_MONOMER | -
MNXR61979_i | holocytochrome c <=> an apo c-type cytochrome + heme b | intracellular | 4.4.1.17 | MetaCyc_GDCH_28906_MONOMER | -
MNXR19567_i | a phosphorylated pyruvate dehydrogenase + ADP <=> a pyruvate dehydrogenase + ATP | intracellular | 2.7.11.2 | MetaCyc_GDCH_23198_MONOMER | -
MNXR14521_i: ATP:phosphorylase-b phosphotransferase | 2 ATP + a phosphorylase b <=> a phosphorylase a + 2 ADP | intracellular | 2.7.11.19 | MetaCyc_GDCH_27326_MONOMER | -
MNXR20632_i | a phosphorylated isocitrate dehydrogenase + ADP <=> an isocitrate dehydrogenase + ATP | intracellular | 2.7.11.5 | MetaCyc_GDCH_31558_MONOMER | -
MNXR19566_i | a G-protein-coupled-receptor + ATP <=> a phosphorylated G-protein-coupled-receptor + ADP | intracellular | 2.7.11.15, 2.7.11.16 | MetaCyc_GDCH_24982_MONOMER or MetaCyc_GDCH_29252_MONOMER | -
MNXR19576_i | Goodpasture antigen-binding phosphoprotein + ADP <=> Goodpasture antigen-binding protein + ATP | intracellular | 2.7.11.9 | MetaCyc_GDCH_28023_MONOMER or MetaCyc_GDCH_32736_MONOMER | -
MNXR19533_i | H(+) + an [eIF5A-precursor]-deoxyhypusine + propane-1,3-diamine <=> spermidine(3+) + an [eIF5A-precursor]-lysine | intracellular | 2.5.1.46 | MetaCyc_GDCH_32108_MONOMER | -
MNXR19562_i | an IκB protein + ATP <=> a phosphorylated IκB protein + ADP | intracellular | 2.7.11.10 | MetaCyc_GDCH_21986_MONOMER or MetaCyc_GDCH_22412_MONOMER | -
MNXR19571_i | a phosphorylated receptor protein + ADP <=> a receptor protein + ATP | intracellular | 2.7.11.30 | MetaCyc_GDCH_19386_MONOMER or MetaCyc_GDCH_19854_MONOMER or MetaCyc_GDCH_22160_MONOMER or MetaCyc_GDCH_21032_MONOMER or MetaCyc_GDCH_21031_MONOMER or MetaCyc_GDCH_33471_MONOMER or MetaCyc_GDCH_31024_MONOMER or MetaCyc_GDCH_31023_MONOMER | -
MNXR24791_i: ATP:tau-protein O-phosphotransferase | an O-phospho-tau protein + ADP <=> a tau protein + ATP | intracellular | 2.7.11.26 | MetaCyc_GDCH_29652_MONOMER | -
MNXR19565_i | a phosphorylated β-adrenergic receptor + ADP <=> a β-adrenergic receptor + ATP | intracellular | 2.7.11.11, 2.7.11.15, 2.7.11.16 | MetaCyc_GDCH_24982_MONOMER | -
MNXR61522_i | H(+) + a glycoprotein with the oligosaccharide chain attached by N-glycosyl linkage to protein L-asparagine + dolichyl diphosphate <=> a [protein]-L-asparagine + dolichyl diphosphooligosaccharide | intracellular | 2.4.1.119 | MetaCyc_GDCH_23075_MONOMER or MetaCyc_GDCH_33357_MONOMER or MetaCyc_GDCH_31948_MONOMER or MetaCyc_GDCH_18989_MONOMER or MetaCyc_GDCH_26987_MONOMER | -
MNXR20312_i | a protein with oxidized disulfide bonds <=> a protein with reduced sulfide groups | intracellular | - | MetaCyc_GDCH_18799_MONOMER or MetaCyc_GDCH_22433_MONOMER or MetaCyc_GDCH_24049_MONOMER or MetaCyc_GDCH_28325_MONOMER or MetaCyc_GDCH_27125_MONOMER or MetaCyc_GDCH_32856_MONOMER or MetaCyc_GDCH_30313_MONOMER | -
BIOMASS_REACTION | glycine + L-tyrosine zwitterion + L-aspartate(1-) + L-lysinium(1+) + L-threonine zwitterion + L-isoleucine zwitterion + L-leucine zwitterion + L-valine zwitterion + L-argininium(1+) + L-asparagine zwitterion + glutamate(1-) + L-glutamine zwitterion + L-proline + L-histidine zwitterion + L-alanine zwitterion + L-serine + L-cysteine zwitterion + L-methionine zwitterion + L-phenylalanine + L-tryptophan zwitterion + AMP + GMP(3-) + CMP + UMP(2-) + dAMP + dGMP(2-) + dCMP(2-) + dTMP + glycogen + ATP => ADP + phosphate + biomass | biomass | - | - | -
MNXR23192_i | H(+) + HSO(3)(-) <=> HSO(3)(-) | intracellular | - | - | -
MNXR17416_i: myo-inositol-hexakisphosphate 5-phosphohydrolase | H2O + 1D-myo-inositol hexakisphosphate <=> a D myo-inositol penta kis phosphate + phosphate | intracellular | 3.1.3.62 | MetaCyc_GDCH_28535_MONOMER | -
MNXR7625_i: myo-inositol-hexakisphosphate 5-phosphohydrolase | H2O + 1D-myo-inositol hexakisphosphate <=> 1L-myo-inositol 1,2,3,4,6-pentakisphosphate(10-) + phosphate | intracellular | 3.1.3.62, 3.1.3.72 | MetaCyc_GDCH_28535_MONOMER | -
MNXR62252_i | H2O + 1-Diphosinositol pentakisphosphate <=> 5 H(+) + 2 H(+) + 1D-myo-inositol hexakisphosphate + phosphate | intracellular | 3.6.1.52 | MetaCyc_GDCH_22767_MONOMER | -
MNXR8311_i: ATP:1D-myo-inositol-hexakisphosphate 5-phosphotransferase | ATP + 1D-myo-inositol hexakisphosphate <=> 5-diphospho-1D-myo-inositol pentakisphosphate(13-) + ADP | intracellular | 2.7.4.21 | MetaCyc_GDCH_19568_MONOMER | -
MNXR4355_i: 5-Diphosphoinositol pentakisphosphate diphosphohydrolase | 2 H(+) + 1D-myo-inositol hexakisphosphate + phosphate <=> H(+) + 5-diphospho-1D-myo-inositol pentakisphosphate(13-) + H2O | intracellular | 3.6.1.52 | MetaCyc_GDCH_22767_MONOMER | -
MNXR62254_i | ADP + 3,5-bis(diphospho)-1D-myo-inositol 1,2,4,6-tetrakisphosphate <=> 5-diphospho-1D-myo-inositol pentakisphosphate(13-) + ATP | intracellular | 2.7.4.24 | - | -
MNXR61614_i | 5-diphospho-1D-myo-inositol pentakisphosphate(13-) + ATP <=> 1,5-bisdiphosphoinositol-1D-myo-inositol (2,3,4,6)tetrakisphosphate + ADP | intracellular | 2.7.4.24 | - | -
MNXR62250_i | H2O + 1,5-bisdiphosphoinositol-1D-myo-inositol (2,3,4,6)tetrakisphosphate <=> H(+) + phosphate + 1-Diphosinositol pentakisphosphate | intracellular | 3.6.1.52 | MetaCyc_GDCH_22767_MONOMER | -
MNXR59916_i: ATP:1D-myo-inositol-hexakisphosphate phosphotransferase | 5 H(+) + H(+) + ATP + 1D-myo-inositol hexakisphosphate <=> ADP + 1-Diphosinositol pentakisphosphate | intracellular | 2.7.4.21 | MetaCyc_GDCH_19568_MONOMER | -
MNXR62249_i | ATP + 1-Diphosinositol pentakisphosphate <=> 1,5-bisdiphosphoinositol-1D-myo-inositol (2,3,4,6)tetrakisphosphate + ADP | intracellular | 2.7.4.24 | - | -
MNXR62246_i | H2O + 1,5-bisdiphosphoinositol-1D-myo-inositol (2,3,4,6)tetrakisphosphate <=> H(+) + 5-diphospho-1D-myo-inositol pentakisphosphate(13-) + phosphate | intracellular | 3.6.1.52 | MetaCyc_GDCH_22767_MONOMER | -
MNXR62242_i | H2O + 1D-myo-inositol hexakisphosphate <=> phosphate + D-myo-inositol (1,2,3,4,5)-pentakisphosphate | intracellular | 3.1.3.62 | MetaCyc_GDCH_28535_MONOMER | -
MNXR33908_i | H2O + 1D-myo-inositol hexakisphosphate <=> myo-inositol 1,3,4,5,6-pentakisphosphate(10-) + phosphate | intracellular | 3.1.3.62, 3.1.3.8 | MetaCyc_GDCH_28535_MONOMER | -
MNXR37347_i | H2O + a diphospho-1D-myo-inositol tetrakisphosphate <=> H(+) + myo-inositol 1,3,4,5,6-pentakisphosphate(10-) + phosphate | intracellular | 3.6.1.52 | MetaCyc_GDCH_22767_MONOMER | -
MNXR34826_i | ATP + myo-inositol 1,3,4,5,6-pentakisphosphate(10-) <=> ADP + a diphospho-1D-myo-inositol tetrakisphosphate | intracellular | 2.7.1.151, 2.7.4.21 | MetaCyc_GDCH_19568_MONOMER | -
MNXR62247_i | H(+) + ATP + 1D-myo-inositol hexakisphosphate <=> H(+) + 3-diphospho-1D-myo-inositol 1,2,4,5,6-pentakisphosphate + ADP | intracellular | 2.7.4.21 | MetaCyc_GDCH_19568_MONOMER | -
MNXR62248_i | ATP + 3-diphospho-1D-myo-inositol 1,2,4,5,6-pentakisphosphate <=> ADP + 3,5-bis(diphospho)-1D-myo-inositol 1,2,4,6-tetrakisphosphate | intracellular | 2.7.4.24 | - | -
MNXR62251_i | H2O + 3,5-bis(diphospho)-1D-myo-inositol 1,2,4,6-tetrakisphosphate <=> H(+) + 3-diphospho-1D-myo-inositol 1,2,4,5,6-pentakisphosphate + phosphate | intracellular | 3.6.1.52 | MetaCyc_GDCH_22767_MONOMER | -
MNXR62253_i | H(+) + H2O + 3-diphospho-1D-myo-inositol 1,2,4,5,6-pentakisphosphate <=> 2 H(+) + 1D-myo-inositol hexakisphosphate + phosphate | intracellular | 3.6.1.52 | MetaCyc_GDCH_22767_MONOMER | -
MNXR20759_i | H(+) + 5-(methylsulfanyl)-2,3-dioxopentyl phosphate(2-) <=> 5-(methylsulfanyl)-2,3-dioxopentyl phosphate(2-) | intracellular | 5.3.2.5 | MetaCyc_GDCH_28222_MONOMER or MetaCyc_GDCH_28221_MONOMER | -